# Vesicle trafficking > post-Golgi trafficking > target membrane fusion > membrane fusion complexes > Qa-type SNARE components > SYP8-group component

Organism: Avicennia marina
Source: MapMan bin assignment (PLAZA 5.0)

Genes assigned to this bin (1):
- MSTRG.8305

Identifier: 22.3.5.1.1.5
Parent bin: Vesicle trafficking > post-Golgi trafficking > target membrane fusion > membrane fusion complexes > Qa-type SNARE components
